One subsystem of EMBL GEMs Leeia oryzae DSM 17879, a genome-scale metabolic model of Leeia oryzae DSM 17879: 77 reactions and 73 genes.
The model file names no subsystems; reactions are grouped by the subsystem or pathway that their identifiers have in BiGG, VMH, KEGG or MetaCyc, so a group may be only a fragment of its pathway.

1. 2hh24dd hydratase
   H2O + 2-Hydroxyhepta-2-4-dienedioate => 2,4-Dihydroxyhept-2-enedioate  (cytosol)
   Genes: WP_018151418.1

2. 2,4-dihydroxyhept-2-ene-1,7-dioic acid aldolase, EC 4.1.2.52
   2,4-Dihydroxyhept-2-enedioate => Pyruvate + Succinic semialdehyde  (cytosol)
   Genes: WP_018151417.1

3. 2-dehydro-3-deoxy-6-phosphogalactonate aldolase, EC 4.1.2.55
   2-Dehydro-3-deoxy-D-galactonate 6-phosphate <=> Glyceraldehyde 3-phosphate + Pyruvate  (cytosol)
   Genes: WP_018153073.1

4. Methylisocitrate lyase, EC 4.1.3.30
   Methylisocitrate <=> Pyruvate + Succinate  (cytosol)
   Genes: WP_018151946.1

5. 3-oxoacid CoA-transferase (Succinyl-CoA: 3-methylbutanoate)
   Succinyl-CoA + 3-Methylbutanoic acid <=> Succinate + Isovaleryl-CoA  (cytosol)

6. 4-methyl-2-oxopentaoate dehydrogenase (ferredoxin)
   4-Methyl-2-oxopentanoate + Coenzyme A + Ferredoxin (oxidized form 4:2) <=> CO2 + H+ + Isovaleryl-CoA + Ferredoxin (reduced form 4:2)  (cytosol)

7. 3-methyl-2-oxobutanoate dehydrogenase (ferredoxin)
   3-Methyl-2-oxobutanoate + Coenzyme A + Ferredoxin (oxidized form 4:2) <=> CO2 + H+ + Isobutyryl-CoA + Ferredoxin (reduced form 4:2)  (cytosol)

8. Arabinose-5-phosphate isomerase, EC 5.3.1.13
   D-Ribulose 5-phosphate <=> D-Arabinose 5-phosphate  (cytosol)
   Genes: WP_018152137.1 or WP_083917423.1

9. N-acetylmuramate 6-phosphate hydrolase, EC 4.2.1.126
   N-acetylmuramate 6-phosphate + H2O => N-Acetyl-D-glucosamine 6-phosphate + D-Lactate  (cytosol)

10. N-acetylglucosamine-6-phosphate deacetylase, EC 3.5.1.25
   N-Acetyl-D-glucosamine 6-phosphate + H2O => Acetate + D-Glucosamine 6-phosphate  (cytosol)
   Genes: WP_018153070.1

11. Alcohol dehydrogenase (glycerol), EC 1.1.1.72
   D-Glyceraldehyde + H+ + Nicotinamide adenine dinucleotide - reduced <=> Glycerol + Nicotinamide adenine dinucleotide  (cytosol)
   Genes: WP_018151359.1 or WP_018151664.1 or WP_026182856.1

12. Glycerol kinase, EC 2.7.1.30
   ATP + Glycerol => ADP + Glycerol 3-phosphate + H+  (cytosol)
   Genes: WP_018151595.1 or WP_018153022.1

13. Glycerol-3-phosphate dehydrogenase (NADP), EC 1.1.1.94
   Glycerol 3-phosphate + Nicotinamide adenine dinucleotide phosphate <=> Dihydroxyacetone phosphate + H+ + Nicotinamide adenine dinucleotide phosphate - reduced  (cytosol)
   Genes: WP_018151973.1

14. Alcohol dehydrogenase (butanol), EC 1.1.1, 1.1.1.-
   Nicotinamide adenine dinucleotide + Butanol <=> Butanal + H+ + Nicotinamide adenine dinucleotide - reduced  (cytosol)
   Genes: WP_026182856.1

15. Aldehyde dehydrogenase (butanal, NAD)
   Butanal + H2O + Nicotinamide adenine dinucleotide => Butyrate (n-C4:0) + 2 H+ + Nicotinamide adenine dinucleotide - reduced  (cytosol)
   Genes: WP_018150763.1

16. Aldehyde dehydrogenase (phenylacetaldehyde, NAD), EC 1.2.1.5
   H2O + Nicotinamide adenine dinucleotide + Phenylacetaldehyde <=> 2 H+ + Nicotinamide adenine dinucleotide - reduced + Phenylacetic acid  (cytosol)
   Genes: WP_018151447.1 or WP_018151481.1

17. Aldehyde dehydrogenase (propanal, NADP)
   H2O + Nicotinamide adenine dinucleotide phosphate + Propanal => 2 H+ + Nicotinamide adenine dinucleotide phosphate - reduced + Propionate (n-C3:0)  (cytosol)
   Genes: WP_018149790.1

18. Acetate-CoA ligase (ADP-forming), EC 6.2.1.13
   ATP + Coenzyme A + Propionate (n-C3:0) => ADP + Phosphate + Propanoyl-CoA  (cytosol)
   Genes: WP_018150449.1 or WP_018153101.1

19. 2-methylcitrate synthase, EC 2.3.3.5
   H2O + Oxaloacetate + Propanoyl-CoA => 2-Methylcitrate + Coenzyme A + H+  (cytosol)

20. 2-methylcitrate dehydratase, EC 4.2.1.79
   2-Methylcitrate => Cis-2-Methylaconitate + H2O  (cytosol)

21. 2-methylisocitrate dehydratase, EC 4.2.1.99
   Cis-2-Methylaconitate + H2O <=> Methylisocitrate  (cytosol)
   Genes: WP_018151002.1

22. Altronate hydrolase, EC 4.2.1.7
   D-Altronate => 2-Dehydro-3-deoxy-D-gluconate + H2O  (cytosol)
   Genes: WP_018151013.1

23. 2-dehydro-3-deoxygluconokinase, EC 2.7.1.45
   2-Dehydro-3-deoxy-D-gluconate + ATP => 2-Dehydro-3-deoxy-D-gluconate 6-phosphate + ADP + H+  (cytosol)
   Genes: WP_018151012.1

24. L-fucose isomerase, EC 5.3.1.3
   D Arabinose <=> D-Ribulose  (cytosol)
   Genes: WP_018152339.1

25. 3,5-cyclic-nucleotide phosphodiesterase
   H2O + Cyclic diguanosine monophosphate => H+ + 5-Phosphoguanylyl(3->5)guanosine  (cytosol)
   Genes: WP_018150878.1 or WP_018150942.1 or WP_018150979.1 or WP_018151160.1 or WP_018151380.1 or WP_018151892.1 or WP_018151963.1 or WP_018152453.1 or WP_018152630.1 or WP_018152632.1 or WP_018153103.1 or WP_026182448.1 or WP_026182605.1

26. Formyl-CoA Transferase, EC 2.8.3.16
   Formyl-CoA + Oxalate <=> Formate + Oxalyl-CoA  (cytosol)
   Genes: WP_018150893.1

27. Fructose-1-phosphate kinase, EC 2.7.1.56
   ATP + D-Fructose 1-phosphate => ADP + D-Fructose 1,6-bisphosphate + H+  (cytosol)

28. Fructoselysine Kinase
   ATP + Fructoselysine => ADP + Fructoselysine Phosphate + H+  (cytosol)
   Genes: WP_083917443.1

29. Fructoselysine phosphate deglycase
   Fructoselysine Phosphate + H2O <=> D-Glucose 6-phosphate + L-Lysine  (cytosol)
   Genes: WP_018150939.1

30. Phosphoglucomutase, EC 5.4.2.5
   D-Glucose 1-phosphate <=> D-Glucose 6-phosphate  (cytosol)
   Genes: WP_018150334.1

31. Galactarate dehydratase, EC 4.2.1.42
   D-Galactarate => 5-Dehydro-4-deoxy-D-glucarate + H2O  (cytosol)
   Genes: WP_018151013.1

32. 5-dehydro-4-deoxyglucarate aldolase, EC 4.1.2.20
   5-Dehydro-4-deoxy-D-glucarate => 2-Hydroxy-3-oxopropanoate + Pyruvate  (cytosol)

33. Tartronate semialdehyde reductase, EC 1.1.1.60
   2-Hydroxy-3-oxopropanoate + H+ + Nicotinamide adenine dinucleotide - reduced <=> (R)-Glycerate + Nicotinamide adenine dinucleotide  (cytosol)
   Genes: WP_018152035.1

34. L-galactonate oxidoreductase, EC 1.1.1.
   L-Galactonate + Nicotinamide adenine dinucleotide => H+ + Nicotinamide adenine dinucleotide - reduced + D-Tagaturonate  (cytosol)
   Genes: WP_026182474.1

35. Tagaturonate reductase, EC 1.1.1.58
   D-Altronate + Nicotinamide adenine dinucleotide <=> H+ + Nicotinamide adenine dinucleotide - reduced + D-Tagaturonate  (cytosol)
   Genes: WP_018151018.1

36. Galactonate dehydratase, EC 4.2.1.6
   D-Galactonate => 2-Dehydro-3-deoxy-D-galactonate + H2O  (cytosol)
   Genes: WP_018153073.1

37. 2-dehydro-3-deoxygalactonokinase, EC 2.7.1.58
   2-Dehydro-3-deoxy-D-galactonate + ATP => 2-Dehydro-3-deoxy-D-galactonate 6-phosphate + ADP + H+  (cytosol)
   Genes: WP_018153074.1

38. 3-hydroxyadipyl-CoA dehydrogenase (NAD+), EC 1.1.1.35
   (3S)-3-Hydroxyadipyl-CoA + Nicotinamide adenine dinucleotide <=> H+ + Nicotinamide adenine dinucleotide - reduced + 3-Oxoadipyl-CoA  (cytosol)
   Genes: WP_018153099.1

39. Hydroxypyruvate reductase (NADH), EC 1.1.1.81
   H+ + Hydroxypyruvate + Nicotinamide adenine dinucleotide - reduced => (R)-Glycerate + Nicotinamide adenine dinucleotide  (cytosol)
   Genes: WP_018149780.1 or WP_018150046.1

40. Hydroxypyruvate reductase (NADPH), EC 1.1.1.81
   H+ + Hydroxypyruvate + Nicotinamide adenine dinucleotide phosphate - reduced => (R)-Glycerate + Nicotinamide adenine dinucleotide phosphate  (cytosol)
   Genes: WP_018150046.1

41. Ketoinositol reductase
   Myo-Inositol + Nicotinamide adenine dinucleotide phosphate <=> H+ + Nicotinamide adenine dinucleotide phosphate - reduced + 2-Inosose  (cytosol)
   Genes: WP_018151620.1 or WP_018151622.1

42. Lactaldehyde dehydrogenase, EC 1.2.1.22
   H2O + L-Lactaldehyde + Nicotinamide adenine dinucleotide => 2 H+ + L-Lactate + Nicotinamide adenine dinucleotide - reduced  (cytosol)
   Genes: WP_018149790.1 or WP_018150763.1 or WP_018150842.1 or WP_018151359.1

43. Lacaldehyde reductase (S-propane-1,2-diol forming), EC 1.1.1.77
   H+ + L-Lactaldehyde + Nicotinamide adenine dinucleotide - reduced <=> (S)-Propane-1,2-diol + Nicotinamide adenine dinucleotide  (cytosol)

44. Maltodextrin glucosidase (maltoheptaose), EC 3.2.1.20
   H2O + Maltoheptaose => D-Glucose + Maltohexaose  (cytosol)
   Genes: WP_018151534.1

45. Maltodextrin glucosidase (maltohexaose), EC 3.2.1.20
   H2O + Maltohexaose => D-Glucose + Maltopentaose  (cytosol)
   Genes: WP_018151534.1

46. Maltodextrin glucosidase (maltopentaose), EC 3.2.1.74
   H2O + Maltopentaose => D-Glucose + Maltotetraose  (cytosol)
   Genes: WP_018151534.1

47. Maltodextrin glucosidase (maltotetraose)
   H2O + Maltotetraose => D-Glucose + Maltotriose  (cytosol)
   Genes: WP_018151534.1

48. Maltodextrin glucosidase (maltotriose), EC 3.2.1.20
   H2O + Maltotriose => D-Glucose + Maltose  (cytosol)
   Genes: WP_018151534.1

49. Maltose trehalose isomerase, EC 5.4.99.16
   Trehalose <=> Maltose  (cytosol)

50. 2-oxopent-4-enoate hydratase, EC 4.2.1.80
   H2O + 2-Oxopent-4-enoate => 4-Hydroxy-2-oxopentanoate  (cytosol)
   Genes: WP_018151418.1

51. 4-hydroxy-2-oxopentanoate aldolase, EC 4.1.3.39
   4-Hydroxy-2-oxopentanoate => Acetaldehyde + Pyruvate  (cytosol)

52. Aldehyde dehydrogenase (acetaldehyde, NAD), EC 1.2.1.5
   Acetaldehyde + H2O + Nicotinamide adenine dinucleotide => Acetate + 2 H+ + Nicotinamide adenine dinucleotide - reduced  (cytosol)
   Genes: WP_018149688.1 or WP_018149790.1 or WP_018150524.1 or WP_018150763.1 or WP_018150842.1 or WP_018151447.1 or WP_018152775.1

53. Aldehyde dehydrogenase (acetaldehyde, NADP), EC 1.2.1.5
   Acetaldehyde + H2O + Nicotinamide adenine dinucleotide phosphate => Acetate + 2 H+ + Nicotinamide adenine dinucleotide phosphate - reduced  (cytosol)
   Genes: WP_018149790.1

54. Phosphoglycolate phosphatase, EC 3.1.3.18
   2-Phosphoglycolate + H2O => Glycolate + Phosphate  (cytosol)
   Genes: WP_018150167.1 or WP_018152221.1 or WP_026182393.1

55. Phosphomannomutase, EC 5.4.2.8
   D-Mannose 1-phosphate <=> D-Mannose 6-phosphate  (cytosol)
   Genes: WP_018150898.1

56. Phosphopentomutase, EC 5.4.2, 5.4.2.2, 5.4.2.7
   Alpha-D-Ribose 1-phosphate <=> Alpha-D-Ribose 5-phosphate  (cytosol)
   Genes: WP_018152687.1

57. Phosphopentomutase 2 (deoxyribose), EC 5.4.2.7
   2-Deoxy-D-ribose 1-phosphate <=> 2-Deoxy-D-ribose 5-phosphate  (cytosol)
   Genes: WP_018152687.1

58. Deoxyribose-phosphate aldolase, EC 4.1.2.4
   2-Deoxy-D-ribose 5-phosphate => Acetaldehyde + Glyceraldehyde 3-phosphate  (cytosol)
   Genes: WP_018152689.1

59. Ribokinase, EC 2.7.1.15
   ATP + D-Ribose => ADP + H+ + Alpha-D-Ribose 5-phosphate  (cytosol)
   Genes: WP_018152390.1 or WP_033375658.1

60. Sucrose hydrolyzing enzyme, EC 3.2.1.48
   H2O + Sucrose => D-Fructose + D-Glucose  (cytosol)
   Genes: WP_018151534.1

61. Hexokinase (D-fructose:ATP), EC 2.7.1.4
   ATP + D-Fructose => ADP + D-Fructose 6-phosphate + H+  (cytosol)
   Genes: WP_018151100.1

62. Taurine dioxygenase, EC 1.14.11.17
   2-Oxoglutarate + O2 + Taurine => Aminoacetaldehyde + CO2 + H+ + Sulfite + Succinate  (cytosol)
   Genes: WP_018150108.1

63. Trehalose-6-phosphate hydrolase, EC 3.2.1.93
   H2O + Alpha,alpha'-Trehalose 6-phosphate => D-Glucose 6-phosphate + D-Glucose  (cytosol)
   Genes: WP_018151534.1

64. Trehalose-phosphatase, EC 3.1.3.12
   H2O + Alpha,alpha'-Trehalose 6-phosphate => Phosphate + Trehalose  (cytosol)
   Genes: WP_018150040.1

65. UDP-N-acetyl-D-galactosamine pyrophosphohydrolase (periplasm), EC 3.6.1.45
   H2O + UDP-N-acetyl-D-galactosamine => N-Acetyl-D-galactosamine 1-phosphate + 2 H+ + UMP  (periplasm)
   Genes: WP_018152905.1

66. UDP-N-acetyl-D-glucosamine pyrophosphohydrolase (periplasm), EC 3.6.1.45
   H2O + UDP-N-acetyl-D-glucosamine => N-Acetyl-D-glucosamine 1-phosphate + 2 H+ + UMP  (periplasm)
   Genes: WP_018152905.1

67. UDPglucose 4-epimerase, EC 5.1.3.2
   UDPglucose <=> UDPgalactose  (cytosol)
   Genes: WP_018150563.1 or WP_018152849.1

68. UDPgalactose pyrophosphohydrolase, EC 3.6.1.45
   H2O + UDPgalactose => Alpha-D-Galactose 1-phosphate + 2 H+ + UMP  (periplasm)
   Genes: WP_018152905.1

69. UDPglucose pyrophosphohydrolase, EC 3.6.1.9
   H2O + UDPglucose => D-Glucose 1-phosphate + 2 H+ + UMP  (periplasm)
   Genes: WP_018152905.1

70. UDP-D-glucuronate pyrophosphohydrolase (periplasm)
   H2O + UDP-D-glucuronate => D-Glucuronate 1-phosphate + 2 H+ + UMP  (periplasm)
   Genes: WP_018152905.1

71. Glucuronate 1-phosphate phosphatase (periplasm)
   D-Glucuronate 1-phosphate + H2O => D-Glucuronate + Phosphate  (periplasm)

72. Xylose isomerase, EC 5.3.1.5
   D-Xylose <=> D-Xylulose  (cytosol)

73. Xylulokinase, EC 2.7.1.17
   ATP + D-Xylulose => ADP + H+ + D-Xylulose 5-phosphate  (cytosol)
   Genes: WP_018151956.1

74. Gamma-glutamyl-gamma aminobutyric acid dehydrogenase, EC 1.2.1.-
   Gamma-glutamyl-gamma-butyraldehyde + H2O + Nicotinamide adenine dinucleotide phosphate <=> Gamma-glutamyl-gamma aminobutyric acid + 2 H+ + Nicotinamide adenine dinucleotide phosphate - reduced  (cytosol)
   Genes: WP_018150842.1

75. Gamma-glutamyl-gamma-aminobutyric acid hydrolase, EC 3.5.1.94
   Gamma-glutamyl-gamma aminobutyric acid + H2O => 4-Aminobutanoate + L-Glutamate  (cytosol)
   Genes: WP_018150187.1 or WP_018151405.1

76. Gamma glutamyl putrescine synthase, EC 6.3.1.11
   ATP + L-Glutamate + Putrescine => ADP + Gamma-glutamyl-putrescine + H+ + Phosphate  (cytosol)
   Genes: WP_018150188.1

77. Gamma glutamyl putrescine oxidase
   Gamma-glutamyl-putrescine + H2O + O2 => Gamma-glutamyl-gamma-butyraldehyde + Hydrogen peroxide + Ammonium  (cytosol)
   Genes: WP_018152440.1

Genes: WP_018151418.1, WP_018152137.1, WP_083917423.1, WP_018150449.1, WP_018153101.1, WP_018153070.1, WP_018151359.1, WP_018151664.1, WP_026182856.1, WP_018151447.1, WP_018151481.1, WP_018149688.1, WP_018149790.1, WP_018150524.1, WP_018150763.1, WP_018150842.1, WP_018152775.1, WP_018151013.1, WP_018152339.1, WP_018150878.1, WP_018150942.1, WP_018150979.1, WP_018151160.1, WP_018151380.1, WP_018151892.1, WP_018151963.1, WP_018152453.1, WP_018152630.1, WP_018152632.1, WP_018153103.1, WP_026182448.1, WP_026182605.1, WP_018153074.1, WP_018151012.1, WP_018153073.1, WP_018151417.1, WP_018152689.1, WP_018150893.1, WP_018150939.1, WP_083917443.1, WP_018151973.1, WP_026182474.1, WP_018150187.1, WP_018151405.1, WP_018152440.1, WP_018150188.1, WP_018151595.1, WP_018153022.1, WP_018153099.1, WP_018151100.1, WP_018149780.1, WP_018150046.1, WP_018151620.1, WP_018151622.1, WP_018151946.1, WP_018151002.1, WP_018151534.1, WP_018150167.1, WP_018152221.1, WP_026182393.1, WP_018150334.1, WP_018150898.1, WP_018152687.1, WP_018152390.1, WP_033375658.1, WP_018151018.1, WP_018150108.1, WP_018150040.1, WP_018152035.1, WP_018152905.1, WP_018150563.1, WP_018152849.1, WP_018151956.1

Subsystem: Alternate Carbon Metabolism